Biosynthesis of unsaturated fatty acids - Psychroserpens ponticola
KEGG pathway ppon01040
Organism: Psychroserpens ponticola (Prokaryotes > Bacteria > Bacteroidota > Psychroserpens)
Projected from a reference pathway through KEGG orthologs, so not all of it need apply to this organism.
Class: Metabolism > Lipid metabolism

Reactions:
* Palmitoyl-CoA => Hexadecanoic acid. Palmitoyl-CoA + H2O <=> CoA + Hexadecanoic acid (R01274, EC 3.1.2.20). Catalysed by acyl-CoA thioesterase II: MUN68_014390.
* Octadecanoyl-[acyl-carrier protein] => Oleoyl-[acyl-carrier protein]. Octadecanoyl-[acyl-carrier protein] + 2 Reduced ferredoxin + Oxygen + 2 H+ <=> Oleoyl-[acyl-carrier protein] + 2 Oxidized ferredoxin + 2 H2O (R03370, EC 1.14.19.2). Catalysed by acyl-[acyl-carrier protein] desaturase: MUN68_016045.
* Stearoyl-CoA => Oleoyl-CoA. Stearoyl-CoA + 2 Ferrocytochrome b5 + Oxygen + 2 H+ <=> Oleoyl-CoA + 2 Ferricytochrome b5 + 2 H2O (R02222, EC 1.14.19.1). Catalysed by stearoyl-CoA desaturase (Delta-9 desaturase): MUN68_006490.
* Palmitoyl-CoA => Palmitoleoyl-CoA. Palmitoyl-CoA + 2 Ferrocytochrome b5 + Oxygen + 2 H+ <=> Palmitoleoyl-CoA + 2 Ferricytochrome b5 + 2 H2O (R12173, EC 1.14.19.1). Catalysed by stearoyl-CoA desaturase (Delta-9 desaturase): MUN68_006490.
